Organism: Zooshikella ganghwensis. Proteins placed by automatic annotation (unreviewed entries).

Member: phosphate acyltransferase (EC 2.3.1.274). Genes: plsX (B9G39_13255, A0A4P9VQH3)
  a fatty acyl-[ACP] + phosphate = an acyl phosphate + holo-[ACP] [RHEA:42292]

Pathway: phospholipid metabolism (lipid metabolism) in Zooshikella ganghwensis.
